Organism: Butyrivibrio fibrisolvens DSM 3071. Proteins placed by automatic annotation (unreviewed entries).

Sub-pathway: prephenate from chorismate
Step 1 of 1: chorismate mutase (EC 5.4.99.5); prephenate dehydratase (EC 4.2.1.51). Genes: SAMN02745229_00941 (A0A1M5W7P9)
  chorismate = prephenate [RHEA:13897]
  prephenate + H(+) = 3-phenylpyruvate + CO2 + H2O [RHEA:21648]

Pathway: prephenate biosynthesis (metabolic intermediate biosynthesis) in Butyrivibrio fibrisolvens DSM 3071.
